# Methane metabolism - Amycolatopsis keratiniphila
KEGG pathway aoi00680
Organism: Amycolatopsis keratiniphila (Prokaryotes > Bacteria > Actinomycetota > Amycolatopsis)
The steps and any description are KEGG's general ones. This genome's genes are matched to them by orthology.
Class: Metabolism > Energy metabolism

## Serine biosynthesis, glycerate-3P => serine (module M00020, complete in this genome)
Step 1: 3-Phospho-D-glycerate => 3-Phosphonooxypyruvate. 3-Phospho-D-glycerate + NAD+ <=> 3-Phosphonooxypyruvate + NADH + H+ (R01513, EC 1.1.1.95). Catalysed by D-3-phosphoglycerate dehydrogenase / 2-oxoglutarate reductase: serA (AORI_6227), serA (AORI_7454).
Step 2: 3-Phosphonooxypyruvate => O-Phospho-L-serine. O-Phospho-L-serine + 2-Oxoglutarate <=> 3-Phosphonooxypyruvate + L-Glutamate (R04173, EC 2.6.1.52). Catalysed by phosphoserine aminotransferase: serC (AORI_7247).
Step 3: O-Phospho-L-serine => L-Serine. O-Phospho-L-serine + H2O <=> L-Serine + Orthophosphate (R00582, EC 3.1.3.3). Catalysed by phosphoserine phosphatase: serB (AORI_6508).

## F420 biosynthesis, archaea (module M00378, partly present)
Step 1: 5-Amino-6-(1-D-ribitylamino)uracil => 5-Amino-5-(4-hydroxybenzyl)-6-(D-ribitylimino)-5,6-dihydrouracil. 5-Amino-6-(1-D-ribitylamino)uracil + L-Tyrosine + S-Adenosyl-L-methionine <=> 5-Amino-5-(4-hydroxybenzyl)-6-(D-ribitylimino)-5,6-dihydrouracil + Iminoglycine + L-Methionine + 5'-Deoxyadenosine (R12161, EC 2.5.1.147). Catalysed by FO synthase: fbiC (AORI_1815).
Step 2: 5-Amino-5-(4-hydroxybenzyl)-6-(D-ribitylimino)-5,6-dihydrouracil => 7,8-Didemethyl-8-hydroxy-5-deazariboflavin. 5-Amino-5-(4-hydroxybenzyl)-6-(D-ribitylimino)-5,6-dihydrouracil + S-Adenosyl-L-methionine <=> 7,8-Didemethyl-8-hydroxy-5-deazariboflavin + Ammonia + L-Methionine + 5'-Deoxyadenosine (R12162, EC 4.3.1.32). Catalysed by FO synthase: fbiC.
Step 3: New starting compound: (2S)-2-Phospholactate => (2S)-Lactyl-2-diphospho-5'-guanosine. (2S)-2-Phospholactate + GTP <=> (2S)-Lactyl-2-diphospho-5'-guanosine + Diphosphate (R09397, EC 2.7.7.68). Catalysed by 2-phospho-L-lactate/phosphoenolpyruvate guanylyltransferase: AORI_6141.
Step 4: (2S)-Lactyl-2-diphospho-5'-guanosine + 7,8-Didemethyl-8-hydroxy-5-deazariboflavin => Coenzyme F420-0. 7,8-Didemethyl-8-hydroxy-5-deazariboflavin + (2S)-Lactyl-2-diphospho-5'-guanosine <=> Coenzyme F420-0 + GMP (R09398, EC 2.7.8.28). Catalysed by LPPG:FO 2-phospho-L-lactate transferase: cofD (AORI_1010).
Step 5: Coenzyme F420-0 => Coenzyme F420-1. Coenzyme F420-0 + GTP + L-Glutamate <=> Coenzyme F420-1 + GDP + Orthophosphate (R09399, EC 6.3.2.31). Catalysed by dehydro coenzyme F420 reductase / coenzyme F420-0:L-glutamate ligase / coenzyme F420-1:gamma-L-glutamate ligase: cofE (AORI_1009).
Step 6: Coenzyme F420-1 => Coenzyme F420. Coenzyme F420-1 + GTP + L-Glutamate <=> Coenzyme F420 + GDP + Orthophosphate (R09400, EC 6.3.2.34). Catalysed by dehydro coenzyme F420 reductase / coenzyme F420-0:L-glutamate ligase / coenzyme F420-1:gamma-L-glutamate ligase: cofE.

## Formaldehyde assimilation, ribulose monophosphate pathway (module M00345, partly present)
Step 1: D-Ribulose 5-phosphate + Formaldehyde => D-arabino-Hex-3-ulose 6-phosphate. Reaction R05338. No gene is listed for this step.
Step 2: D-arabino-Hex-3-ulose 6-phosphate => D-Fructose 6-phosphate. Reaction R05339. No gene is listed for this step.
Step 3: D-Fructose 6-phosphate => D-Fructose 1,6-bisphosphate. ATP + D-Fructose 6-phosphate <=> ADP + D-Fructose 1,6-bisphosphate (R00756, EC 2.7.1.11). Catalysed by ATP-dependent phosphofructokinase / diphosphate-dependent phosphofructokinase: pfk (AORI_2423).
Step 4: D-Fructose 1,6-bisphosphate <=> D-Glyceraldehyde 3-phosphate. D-Fructose 1,6-bisphosphate <=> Glycerone phosphate + D-Glyceraldehyde 3-phosphate (R01068, EC 4.1.2.13). Catalysed by fructose-bisphosphate aldolase, class II: fbaA (AORI_7850), fbaA (AORI_5186).

## Further reactions
- Glycine => L-Serine. 5,10-Methylenetetrahydrofolate + Glycine + H2O <=> Tetrahydrofolate + L-Serine (R00945, EC 2.1.2.1). Catalysed by glycine hydroxymethyltransferase: glyA (AORI_7527), glyA (AORI_6059).
- 2-Phospho-D-glycerate <=> Phosphoenolpyruvate. 2-Phospho-D-glycerate <=> Phosphoenolpyruvate + H2O (R00658, EC 4.2.1.11). Catalysed by enolase 1/2/3: eno (AORI_6996).
- Oxaloacetate => (S)-Malate. (S)-Malate + NAD+ <=> Oxaloacetate + NADH + H+ (R00342, EC 1.1.1.37). Catalysed by malate dehydrogenase: mdh (AORI_4095).
- L-Malyl-CoA => Glyoxylate. L-Malyl-CoA <=> Acetyl-CoA + Glyoxylate (R00473, EC 4.1.3.24). Catalysed by malyl-CoA/(S)-citramalyl-CoA lyase: mcl (AORI_0068).
- 5,10-Methylenetetrahydromethanopterin => 5-Methyl-5,6,7,8-tetrahydromethanopterin. 5,10-Methylenetetrahydromethanopterin + Reduced coenzyme F420 <=> 5-Methyl-5,6,7,8-tetrahydromethanopterin + Coenzyme F420 (R04464, EC 1.5.98.2). Catalysed by 5,10-methylenetetrahydromethanopterin reductase: hmd (AORI_1327).
- Acetate <=> Acetyl phosphate. ATP + Acetate <=> ADP + Acetyl phosphate (R00315, EC 2.7.2.1). Catalysed by acetate kinase: ackA (AORI_2980), ackA (AORI_4631).
- Acetate <=> Acetyl-CoA. ATP + Acetate + CoA <=> AMP + Diphosphate + Acetyl-CoA (R00235, EC 6.2.1.1). Catalysed by acetyl-CoA synthetase: acs (AORI_7603), acs (AORI_4339), acs (AORI_3717).
- (2R)-O-Phospho-3-sulfolactate => (2R)-3-Sulfolactate. (2R)-O-Phospho-3-sulfolactate + H2O <=> (2R)-3-Sulfolactate + Orthophosphate (R05789, EC 3.1.3.71). Catalysed by 2-phosphosulfolactate phosphatase: comB (AORI_1927).
- (2R)-3-Sulfolactate => 3-Sulfopyruvate. (2R)-3-Sulfolactate + NAD+ <=> 3-Sulfopyruvate + NADH + H+ (R07136, EC 1.1.1.37). Catalysed by malate dehydrogenase: mdh.
- D-Fructose 1,6-bisphosphate => D-Fructose 6-phosphate. D-Fructose 1,6-bisphosphate + H2O <=> D-Fructose 6-phosphate + Orthophosphate (R00762, EC 3.1.3.11). Catalysed by fructose-1,6-bisphosphatase II: glpX (AORI_6881).
- L-Serine => 5,10-Methylenetetrahydromethanopterin. L-Serine + 5,6,7,8-Tetrahydromethanopterin <=> 5,10-Methylenetetrahydromethanopterin + Glycine + H2O (R09099, EC 2.1.2.1). Catalysed by glycine hydroxymethyltransferase: glyA.
- 2-Phospho-D-glycerate <=> 3-Phospho-D-glycerate (R01518, EC 5.4.2.11). Catalysed by 2,3-bisphosphoglycerate-dependent phosphoglycerate mutase: gpm (AORI_0463); 2,3-bisphosphoglycerate-dependent phosphoglycerate mutase: gpm (AORI_5128), AORI_6953, gpm (AORI_0166).
- Phosphoenolpyruvate => Enolpyruvoyl-2-diphospho-5'-guanosine. Phosphoenolpyruvate + GTP <=> Enolpyruvoyl-2-diphospho-5'-guanosine + Diphosphate (R12646, EC 2.7.7.105). Catalysed by 2-phospho-L-lactate/phosphoenolpyruvate guanylyltransferase: AORI_6141.
- Enolpyruvoyl-2-diphospho-5'-guanosine + 7,8-Didemethyl-8-hydroxy-5-deazariboflavin => Dehydro coenzyme F420-0. Enolpyruvoyl-2-diphospho-5'-guanosine + 7,8-Didemethyl-8-hydroxy-5-deazariboflavin <=> GMP + Dehydro coenzyme F420-0 (R12648, EC 2.7.8.28). Catalysed by LPPG:FO 2-phospho-L-lactate transferase: cofD.
- Dehydro coenzyme F420-0 => Coenzyme F420-0. Coenzyme F420-0 + FMN <=> Dehydro coenzyme F420-0 + Reduced FMN (R12720, EC 1.3.8.17). Catalysed by dehydro coenzyme F420 reductase / coenzyme F420-0:L-glutamate ligase / coenzyme F420-1:gamma-L-glutamate ligase: cofE.
- Pyruvate => Phosphoenolpyruvate. ATP + Pyruvate + H2O <=> AMP + Phosphoenolpyruvate + Orthophosphate (R00199, EC 2.7.9.2). Catalysed by pyruvate, water dikinase: ppsA (AORI_4599).
- S-(Hydroxymethyl)glutathione => S-Formylglutathione. S-(Hydroxymethyl)glutathione + NAD+ <=> S-Formylglutathione + NADH + H+ (R06983, EC 1.1.1.284). Catalysed by S-(hydroxymethyl)glutathione dehydrogenase / alcohol dehydrogenase: adh (AORI_4731).

## Modules complete in this genome
- Serine biosynthesis, glycerate-3P => serine (M00020)
